Organism: Notechis scutatus. Proteins placed by automatic annotation (unreviewed entries).

Member: medium-chain acyl-CoA dehydrogenase (EC 1.3.8.7). Genes: ACADM (A0A6J1UVV6)
  hexanoyl-CoA + oxidized [electron-transfer flavoprotein] + H(+) = (2E)-hexenoyl-CoA + reduced [electron-transfer flavoprotein] [RHEA:43464]
  oxidized [electron-transfer flavoprotein] + hexadecanoyl-CoA + H(+) = (2E)-hexadecenoyl-CoA + reduced [electron-transfer flavoprotein] [RHEA:43448]
  tetradecanoyl-CoA + oxidized [electron-transfer flavoprotein] + H(+) = (2E)-tetradecenoyl-CoA + reduced [electron-transfer flavoprotein] [RHEA:47316]
  dodecanoyl-CoA + oxidized [electron-transfer flavoprotein] + H(+) = (2E)-dodecenoyl-CoA + reduced [electron-transfer flavoprotein] [RHEA:47296]
  a medium-chain 2,3-saturated fatty acyl-CoA + oxidized [electron-transfer flavoprotein] + H(+) = a medium-chain (2E)-enoyl-CoA + reduced [electron-transfer flavoprotein] [RHEA:14477]
  pentanoyl-CoA + oxidized [electron-transfer flavoprotein] + H(+) = (2E)-pentenoyl-CoA + reduced [electron-transfer flavoprotein] [RHEA:43456]
  decanoyl-CoA + oxidized [electron-transfer flavoprotein] + H(+) = (2E)-decenoyl-CoA + reduced [electron-transfer flavoprotein] [RHEA:48176]
  octanoyl-CoA + oxidized [electron-transfer flavoprotein] + H(+) = (2E)-octenoyl-CoA + reduced [electron-transfer flavoprotein] [RHEA:48180]
Member: long-chain-acyl-CoA dehydrogenase (EC 1.3.8.8). Genes: ACADL (A0A6J1UDH5)
  hexanoyl-CoA + oxidized [electron-transfer flavoprotein] + H(+) = (2E)-hexenoyl-CoA + reduced [electron-transfer flavoprotein] [RHEA:43464]
  tetradecanoyl-CoA + oxidized [electron-transfer flavoprotein] + H(+) = (2E)-tetradecenoyl-CoA + reduced [electron-transfer flavoprotein] [RHEA:47316]
  oxidized [electron-transfer flavoprotein] + hexadecanoyl-CoA + H(+) = (2E)-hexadecenoyl-CoA + reduced [electron-transfer flavoprotein] [RHEA:43448]
  dodecanoyl-CoA + oxidized [electron-transfer flavoprotein] + H(+) = (2E)-dodecenoyl-CoA + reduced [electron-transfer flavoprotein] [RHEA:47296]
  decanoyl-CoA + oxidized [electron-transfer flavoprotein] + H(+) = (2E)-decenoyl-CoA + reduced [electron-transfer flavoprotein] [RHEA:48176]
  octanoyl-CoA + oxidized [electron-transfer flavoprotein] + H(+) = (2E)-octenoyl-CoA + reduced [electron-transfer flavoprotein] [RHEA:48180]
  oxidized [electron-transfer flavoprotein] + (9Z)-octadecenoyl-CoA + H(+) = (2E,9Z)-octadecadienoyl-CoA + reduced [electron-transfer flavoprotein] [RHEA:47300]
  octadecanoyl-CoA + oxidized [electron-transfer flavoprotein] + H(+) = (2E)-octadecenoyl-CoA + reduced [electron-transfer flavoprotein] [RHEA:47240]
  a long-chain 2,3-saturated fatty acyl-CoA + oxidized [electron-transfer flavoprotein] + H(+) = a long-chain (2E)-enoyl-CoA + reduced [electron-transfer flavoprotein] [RHEA:17721]
  eicosanoyl-CoA + oxidized [electron-transfer flavoprotein] + H(+) = (2E)-eicosenoyl-CoA + reduced [electron-transfer flavoprotein] [RHEA:47236]
  docosanoyl-CoA + oxidized [electron-transfer flavoprotein] + H(+) = (2E)-docosenoyl-CoA + reduced [electron-transfer flavoprotein] [RHEA:47228]
  (5Z)-tetradecenoyl-CoA + oxidized [electron-transfer flavoprotein] + H(+) = (2E,5Z)-tetradecadienoyl-CoA + reduced [electron-transfer flavoprotein] [RHEA:47448]
  tetracosanoyl-CoA + oxidized [electron-transfer flavoprotein] + H(+) = (2E)-tetracosenoyl-CoA + reduced [electron-transfer flavoprotein] [RHEA:47232]

Pathway: mitochondrial fatty acid beta-oxidation (lipid metabolism) in Notechis scutatus.
